Pathway: Valine, leucine and isoleucine degradation - Streptomyces auratus
KEGG pathway sauh00280
Organism: Streptomyces auratus (Prokaryotes > Bacteria > Actinomycetota > Streptomyces)
Derived from the reference map by orthology, which does not show that the pathway is active here.
Class: Metabolism > Amino acid metabolism

## Propanoyl-CoA metabolism, propanoyl-CoA => succinyl-CoA (module M00741, complete in this genome)
1) Propanoyl-CoA => (S)-Methylmalonyl-CoA. ATP + Propanoyl-CoA + HCO3- <=> ADP + Orthophosphate + (S)-Methylmalonyl-CoA (R01859, EC 6.4.1.3). Catalysed by acetyl-CoA/propionyl-CoA/long-chain acyl-CoA carboxylase, biotin carboxylase, biotin carboxyl carrier protein: SU9_021775; propionyl-CoA/long-chain acyl-CoA carboxylase carboxyl transferase subunit: SU9_021810; acyl-CoA carboxylase epsilon subunit: SU9_021805.
2) (S)-Methylmalonyl-CoA <=> (R)-Methylmalonyl-CoA. (R)-Methylmalonyl-CoA <=> (S)-Methylmalonyl-CoA (R02765, EC 5.1.99.1). Catalysed by methylmalonyl-CoA/ethylmalonyl-CoA epimerase: mce (SU9_024140).
3) (R)-Methylmalonyl-CoA <=> Succinyl-CoA (R00833, EC 5.4.99.2). Catalysed by methylmalonyl-CoA mutase: scpA (SU9_029100), SU9_029105; methylmalonyl-CoA mutase, N-terminal domain: SU9_021435.

## Leucine degradation, leucine => acetoacetate + acetyl-CoA (module M00036, partly present)
1) L-Leucine <=> 4-Methyl-2-oxopentanoate. L-Leucine + 2-Oxoglutarate <=> 4-Methyl-2-oxopentanoate + L-Glutamate (R01090, EC 2.6.1.42). Catalysed by branched-chain amino acid aminotransferase: SU9_005445, SU9_024875.
2) 4-Methyl-2-oxopentanoate + Enzyme N6-(lipoyl)lysine => [Dihydrolipoyllysine-residue (2-methylpropanoyl)transferase] S-(3-methylbutanoyl)dihydrolipoyllysine. 4-Methyl-2-oxopentanoate + Thiamin diphosphate <=> 3-Methyl-1-hydroxybutyl-ThPP + CO2 (R07601, EC 1.2.4.4). Catalysed by 2-oxoisovalerate dehydrogenase E1 component subunit alpha: pdhA (SU9_016855), pdhA (SU9_016925); 2-oxoisovalerate dehydrogenase E1 component subunit beta: SU9_016850, SU9_016920. Then: 3-Methyl-1-hydroxybutyl-ThPP + Enzyme N6-(lipoyl)lysine <=> [Dihydrolipoyllysine-residue (2-methylpropanoyl)transferase] S-(3-methylbutanoyl)dihydrolipoyllysine + Thiamin diphosphate (R07602, EC 1.2.4.4). Catalysed by 2-oxoisovalerate dehydrogenase E1 component subunit alpha: pdhA; 2-oxoisovalerate dehydrogenase E1 component subunit beta: SU9_016850, SU9_016920.
3) [Dihydrolipoyllysine-residue (2-methylpropanoyl)transferase] S-(3-methylbutanoyl)dihydrolipoyllysine => 3-Methylbutanoyl-CoA + Enzyme N6-(dihydrolipoyl)lysine. 3-Methylbutanoyl-CoA + Enzyme N6-(dihydrolipoyl)lysine <=> CoA + [Dihydrolipoyllysine-residue (2-methylpropanoyl)transferase] S-(3-methylbutanoyl)dihydrolipoyllysine (R04097, EC 2.3.1.168). Catalysed by 2-oxoisovalerate dehydrogenase E2 component (dihydrolipoyl transacylase): SU9_016845, SU9_016915.
4) Enzyme N6-(dihydrolipoyl)lysine => Enzyme N6-(lipoyl)lysine. Enzyme N6-(dihydrolipoyl)lysine + NAD+ <=> Enzyme N6-(lipoyl)lysine + NADH + H+ (R07618, EC 1.8.1.4). Catalysed by dihydrolipoyl dehydrogenase: lpdA (SU9_008780).
5) From the product of step 3: 3-Methylbutanoyl-CoA => 3-Methylcrotonyl-CoA. 3-Methylbutanoyl-CoA + FAD <=> 3-Methylcrotonyl-CoA + FADH2 (R04095, EC 1.3.8.7). Catalysed by acyl-CoA dehydrogenase: SU9_000655, SU9_006310, SU9_030610.
6) 3-Methylcrotonyl-CoA => 3-Methylglutaconyl-CoA. ATP + 3-Methylcrotonyl-CoA + HCO3- <=> ADP + Orthophosphate + 3-Methylglutaconyl-CoA (R04138, EC 6.4.1.4). Catalysed by 3-methylcrotonyl-CoA carboxylase alpha subunit: SU9_011840; 3-methylcrotonyl-CoA carboxylase beta subunit: SU9_011835.
7) 3-Methylglutaconyl-CoA <=> (S)-3-Hydroxy-3-methylglutaryl-CoA. Reaction R02085. No gene is listed for this step.
8) (S)-3-Hydroxy-3-methylglutaryl-CoA => Acetoacetate. (S)-3-Hydroxy-3-methylglutaryl-CoA <=> Acetyl-CoA + Acetoacetate (R01360, EC 4.1.3.4). Catalysed by hydroxymethylglutaryl-CoA lyase: SU9_011845.

## Further reactions
* 3-Methyl-2-oxobutanoic acid + Thiamin diphosphate => 2-Methyl-1-hydroxypropyl-ThPP. 3-Methyl-2-oxobutanoic acid + Thiamin diphosphate <=> 2-Methyl-1-hydroxypropyl-ThPP + CO2 (R07599, EC 1.2.4.4). Catalysed by 2-oxoisovalerate dehydrogenase E1 component subunit alpha: pdhA; 2-oxoisovalerate dehydrogenase E1 component subunit beta: SU9_016850, SU9_016920.
* 2-Methyl-1-hydroxypropyl-ThPP + Enzyme N6-(lipoyl)lysine <=> [Dihydrolipoyllysine-residue (2-methylpropanoyl)transferase] S-(2-methylpropanoyl)dihydrolipoyllysine + Thiamin diphosphate (R07600, EC 1.2.4.4). Catalysed by 2-oxoisovalerate dehydrogenase E1 component subunit alpha: pdhA; 2-oxoisovalerate dehydrogenase E1 component subunit beta: SU9_016850, SU9_016920.
* (S)-3-Methyl-2-oxopentanoic acid + Thiamin diphosphate => 2-Methyl-1-hydroxybutyl-ThPP. (S)-3-Methyl-2-oxopentanoic acid + Thiamin diphosphate <=> 2-Methyl-1-hydroxybutyl-ThPP + CO2 (R07603, EC 1.2.4.4). Catalysed by 2-oxoisovalerate dehydrogenase E1 component subunit alpha: pdhA; 2-oxoisovalerate dehydrogenase E1 component subunit beta: SU9_016850, SU9_016920.
* Enzyme N6-(lipoyl)lysine + 2-Methyl-1-hydroxybutyl-ThPP => [Dihydrolipoyllysine-residue (2-methylpropanoyl)transferase] S-(2-methylbutanoyl)dihydrolipoyllysine + Thiamin diphosphate. 2-Methyl-1-hydroxybutyl-ThPP + Enzyme N6-(lipoyl)lysine <=> [Dihydrolipoyllysine-residue (2-methylpropanoyl)transferase] S-(2-methylbutanoyl)dihydrolipoyllysine + Thiamin diphosphate (R07604, EC 1.2.4.4). Catalysed by 2-oxoisovalerate dehydrogenase E1 component subunit alpha: pdhA; 2-oxoisovalerate dehydrogenase E1 component subunit beta: SU9_016850, SU9_016920.
* [Dihydrolipoyllysine-residue (2-methylpropanoyl)transferase] S-(2-methylbutanoyl)dihydrolipoyllysine => (S)-2-Methylbutanoyl-CoA + Enzyme N6-(dihydrolipoyl)lysine. (S)-2-Methylbutanoyl-CoA + Enzyme N6-(dihydrolipoyl)lysine <=> CoA + [Dihydrolipoyllysine-residue (2-methylpropanoyl)transferase] S-(2-methylbutanoyl)dihydrolipoyllysine (R03174, EC 2.3.1.168). Catalysed by 2-oxoisovalerate dehydrogenase E2 component (dihydrolipoyl transacylase): SU9_016845, SU9_016915.
* (S)-2-Methylbutanoyl-CoA => 2-Methylbut-2-enoyl-CoA. (S)-2-Methylbutanoyl-CoA + Acceptor <=> 2-Methylbut-2-enoyl-CoA + Reduced acceptor (R03172, EC 1.3.8.5, 1.3.8.7). Catalysed by acyl-CoA dehydrogenase: SU9_000655, SU9_006310, SU9_030610; short-chain 2-methylacyl-CoA dehydrogenase: SU9_011850.
* 2-Methylbut-2-enoyl-CoA => (2S,3S)-3-Hydroxy-2-methylbutanoyl-CoA. (2S,3S)-3-Hydroxy-2-methylbutanoyl-CoA <=> 2-Methylbut-2-enoyl-CoA + H2O (R04204, EC 4.2.1.17). Catalysed by enoyl-CoA hydratase: SU9_024425; 3-hydroxyacyl-CoA dehydrogenase / enoyl-CoA hydratase / 3-hydroxybutyryl-CoA epimerase: SU9_029255.
* (2S,3S)-3-Hydroxy-2-methylbutanoyl-CoA <=> 2-Methylacetoacetyl-CoA. (2S,3S)-3-Hydroxy-2-methylbutanoyl-CoA + NAD+ <=> 2-Methylacetoacetyl-CoA + NADH + H+ (R04203, EC 1.1.1.35). Catalysed by 3-hydroxyacyl-CoA dehydrogenase / enoyl-CoA hydratase / 3-hydroxybutyryl-CoA epimerase: SU9_029255.
* 2-Methylacetoacetyl-CoA => Propanoyl-CoA + Acetyl-CoA. Propanoyl-CoA + Acetyl-CoA <=> CoA + 2-Methylacetoacetyl-CoA (R00927, EC 2.3.1.16). Catalysed by acetyl-CoA acyltransferase: SU9_002450, SU9_009430, SU9_009530, SU9_027210.
* Acetyl-CoA <=> Acetoacetyl-CoA. 2 Acetyl-CoA <=> CoA + Acetoacetyl-CoA (R00238, EC 2.3.1.16, 2.3.1.9). Catalysed by acetyl-CoA C-acetyltransferase: SU9_002450, SU9_009530, SU9_003840, SU9_013265, SU9_024145, SU9_029250; acetyl-CoA acyltransferase: SU9_002450, SU9_009430, SU9_009530, SU9_027210.
* [Dihydrolipoyllysine-residue (2-methylpropanoyl)transferase] S-(2-methylpropanoyl)dihydrolipoyllysine => 2-Methylpropanoyl-CoA + Enzyme N6-(dihydrolipoyl)lysine. 2-Methylpropanoyl-CoA + Enzyme N6-(dihydrolipoyl)lysine <=> CoA + [Dihydrolipoyllysine-residue (2-methylpropanoyl)transferase] S-(2-methylpropanoyl)dihydrolipoyllysine (R02662, EC 2.3.1.168). Catalysed by 2-oxoisovalerate dehydrogenase E2 component (dihydrolipoyl transacylase): SU9_016845, SU9_016915.
* 2-Methylpropanoyl-CoA => 2-Methylprop-2-enoyl-CoA. 2-Methylpropanoyl-CoA + Acceptor <=> 2-Methylprop-2-enoyl-CoA + Reduced acceptor (R02661, EC 1.3.8.5, 1.3.8.7). Catalysed by acyl-CoA dehydrogenase: SU9_000655, SU9_006310, SU9_030610; short-chain 2-methylacyl-CoA dehydrogenase: SU9_011850.
* 2-Methylprop-2-enoyl-CoA => (S)-3-Hydroxyisobutyryl-CoA. 2-Methylprop-2-enoyl-CoA + H2O <=> (S)-3-Hydroxyisobutyryl-CoA (R04224, EC 4.2.1.17). Catalysed by enoyl-CoA hydratase: SU9_024425; 3-hydroxyacyl-CoA dehydrogenase / enoyl-CoA hydratase / 3-hydroxybutyryl-CoA epimerase: SU9_029255.
* (S)-Methylmalonate semialdehyde => Methylmalonate. (S)-Methylmalonate semialdehyde + NAD+ + H2O <=> Methylmalonate + NADH + H+ (R03869, EC 1.2.1.3). Catalysed by aldehyde dehydrogenase (NAD+): SU9_006405, SU9_009495, SU9_019065, SU9_021700.
* Methylmalonate => (R)-Methylmalonyl-CoA. Methylmalonate + CoA + ATP <=> (R)-Methylmalonyl-CoA + AMP + Diphosphate (R03383, EC 6.2.1.-). Catalysed by malonyl-CoA/methylmalonyl-CoA synthetase: SU9_003420.
* 3-Methylcrotonyl-CoA <=> 3-Hydroxyisovaleryl-CoA. 3-Hydroxyisovaleryl-CoA <=> 3-Methylcrotonyl-CoA + H2O (R04137, EC 4.2.1.17). Catalysed by enoyl-CoA hydratase: SU9_024425; 3-hydroxyacyl-CoA dehydrogenase / enoyl-CoA hydratase / 3-hydroxybutyryl-CoA epimerase: SU9_029255.
* Acetoacetate => Acetoacetyl-CoA. ATP + Acetoacetate + CoA <=> AMP + Diphosphate + Acetoacetyl-CoA (R01357, EC 6.2.1.16). Catalysed by acetoacetyl-CoA synthetase: SU9_003610.
* L-Valine <=> 3-Methyl-2-oxobutanoic acid. L-Valine + 2-Oxoglutarate <=> 3-Methyl-2-oxobutanoic acid + L-Glutamate (R01214, EC 2.6.1.42). Catalysed by branched-chain amino acid aminotransferase: SU9_005445, SU9_024875.
* L-Valine <=> 3-Methyl-2-oxobutanoic acid. L-Valine + H2O + NAD+ <=> 3-Methyl-2-oxobutanoic acid + Ammonia + NADH + H+ (R01434, EC 1.4.1.23). Catalysed by valine dehydrogenase (NAD+): SU9_015885.
* 2-Methyl-3-oxopropanoate => Propanoyl-CoA. 2-Methyl-3-oxopropanoate + CoA + NAD+ <=> Propanoyl-CoA + CO2 + NADH + H+ (R00922, EC 1.2.1.27). Catalysed by malonate-semialdehyde dehydrogenase (acetylating) / methylmalonate-semialdehyde dehydrogenase: SU9_011595.
* L-Isoleucine <=> (S)-3-Methyl-2-oxopentanoic acid. L-Isoleucine + 2-Oxoglutarate <=> (S)-3-Methyl-2-oxopentanoic acid + L-Glutamate (R02199, EC 2.6.1.42). Catalysed by branched-chain amino acid aminotransferase: SU9_005445, SU9_024875.
* L-3-Aminoisobutanoate <=> (S)-Methylmalonate semialdehyde. L-3-Aminoisobutanoate + 2-Oxoglutarate <=> (S)-Methylmalonate semialdehyde + L-Glutamate (R04188, EC 2.6.1.22). Catalysed by 4-aminobutyrate aminotransferase / (S)-3-amino-2-methylpropionate transaminase / 5-aminovalerate transaminase: gabT (SU9_025515).

## Modules complete in this genome
* Propanoyl-CoA metabolism, propanoyl-CoA => succinyl-CoA (M00741)
